Cell cycle organisation > mitosis and meiosis > chromosome segregation > kinetochore proteins > NDC80 outer kinetochore complex > component NDC80
Setaria italica, MapMan bin assignment (PLAZA 5.0)

Identifier: 13.3.2.3.2.1
Parent bin: Cell cycle organisation > mitosis and meiosis > chromosome segregation > kinetochore proteins > NDC80 outer kinetochore complex

Genes assigned to this bin (2):
- Seita.5G025500
- Seita.5G028100
